Acarbose and validamycin biosynthesis - Streptomyces poriferorum
KEGG pathway spof00525
Organism: Streptomyces poriferorum (Prokaryotes > Bacteria > Actinomycetota > Streptomyces)
The steps and any description are KEGG's general ones. This genome's genes are matched to them by orthology.
Class: Metabolism > Biosynthesis of other secondary metabolites

Reactions
* Acarbose => Acarbose 7IV-phosphate. ATP + Acarbose <=> ADP + Acarbose 7IV-phosphate (R11184, EC 2.7.1.187). Catalysed by acarbose 7IV-phosphotransferase: P8A21_37760.
* D-Glucose 1-phosphate => dTDP-glucose. dTTP + D-Glucose 1-phosphate <=> Diphosphate + dTDP-glucose (R02328, EC 2.7.7.24). Catalysed by glucose-1-phosphate thymidylyltransferase: P8A21_12520.
* dTDP-glucose => dTDP-4-oxo-6-deoxy-D-glucose. dTDP-glucose <=> dTDP-4-oxo-6-deoxy-D-glucose + H2O (R06513, EC 4.2.1.46). Catalysed by dTDP-glucose 4,6-dehydratase: rfbB (P8A21_12515), P8A21_37020.
